Tp4g00410 targets
Thellungiella parvula, PlantRegMap

Method: promoter motif matches that lie in conserved elements or pass the FunTFBS conservation filter

Targets with a functional binding site (FunTFBS) (5):
Tp1g10440, Tp2g02640, Tp3g06690, Tp7g20480, Tp7g20490

Targets with a motif in a conserved element (66):
Tp1g03290, Tp1g04790, Tp1g10010, Tp1g10990, Tp1g12950, Tp1g18440, Tp1g18670, Tp1g22870, Tp1g27210, Tp1g33070, Tp1g35620, Tp1g37410, Tp2g01180, Tp2g03440, Tp2g08120, Tp2g09140, Tp2g09430, Tp2g11680, Tp2g19540, Tp3g00030, Tp3g05380, Tp3g05530, Tp3g10340, Tp3g11060, Tp3g32670,
Tp4g12280, Tp4g12290, Tp4g14920, Tp4g18390, Tp4g23470, Tp4g24530, Tp5g00420, Tp5g09730, Tp5g09980, Tp5g15050, Tp5g23680, Tp5g27030, Tp5g32640, Tp5g33670, Tp5g34710, Tp6g01990, Tp6g03630, Tp6g04690, Tp6g11680, Tp6g15570, Tp6g16240, Tp6g19840, Tp6g20170, Tp6g20180, Tp6g23690,
Tp6g23970, Tp6g25820, Tp6g27490, Tp6g30880, Tp6g33930, Tp6g36780, Tp6g38790, Tp7g14980, Tp7g16350, Tp7g17920, Tp7g22850, Tp7g23830, Tp7g26000, Tp7g28480, Tp7g29380, Tp7g30200
